L-methionine biosynthesis via de novo pathway in Eggerthella lenta DSM 2243

Class: Amino-acid biosynthesis. Proteins placed by automatic annotation (unreviewed entries).

Sub-pathway: L-homoserine from L-aspartate
Step 1 of 3: aspartate kinase (EC 2.7.2.4). Genes: Elen_2702 (C8WMF6)
  L-aspartate + ATP = 4-phospho-L-aspartate + ADP [RHEA:23776]
Step 2 of 3: aspartate-semialdehyde dehydrogenase (EC 1.2.1.11). Genes: asd (Elen_2701, C8WMF5)
  L-aspartate 4-semialdehyde + phosphate + NADP(+) = 4-phospho-L-aspartate + NADPH + H(+) [RHEA:24284]
Step 3 of 3: homoserine dehydrogenase (EC 1.1.1.3). Genes: Elen_0280 (C8WK39)
  L-homoserine + NAD(+) = L-aspartate 4-semialdehyde + NADH + H(+) [RHEA:15757]
  L-homoserine + NADP(+) = L-aspartate 4-semialdehyde + NADPH + H(+) [RHEA:15761]

Sub-pathway: O-acetyl-L-homoserine from L-homoserine
Step 1 of 1: homoserine O-acetyltransferase (EC 2.3.1.31). Genes: metAA (Elen_0294, C8WKH8)
  L-homoserine + acetyl-CoA = O-acetyl-L-homoserine + CoA [RHEA:13701]
